NADH dehydrogenase in Varunaivibrio sulfuroxidans TC8

Genome GCF_029318635.1 (Alphaproteobacteria); 15 of 15 orthologous groups present.

- NuoB, NADH:ubiquinone oxidoreductase 20 kD subunit (chain B) or related Fe-S oxidoreductase (COG0377; EC 7.1.1.2): P3M64_RS03375 (WP_132938090.1, 186 aa), P3M64_RS10175 (WP_132937452.1, 213 aa)
- NuoD, NADH:ubiquinone oxidoreductase 49 kD subunit (chain D) (COG0649; EC 7.1.1.2): P3M64_RS03365 (WP_132938092.1, 392 aa), P3M64_RS10185 (WP_132937450.1, 392 aa)
- NuoK, NADH:ubiquinone oxidoreductase subunit 11 or 4L (chain K) (COG0713; EC 7.1.1.2): P3M64_RS03330 (WP_132938342.1, 102 aa)
- NuoA, NADH:ubiquinone oxidoreductase subunit 3 (chain A) (COG0838; EC 7.1.1.2): P3M64_RS03380 (WP_132938089.1, 121 aa)
- NuoJ, NADH:ubiquinone oxidoreductase subunit 6 (chain J) (COG0839; EC 7.1.1.2): P3M64_RS03335 (WP_132938098.1, 204 aa)
- NuoC, NADH:ubiquinone oxidoreductase 27 kD subunit (chain C) (COG0852; EC 7.1.1.2): P3M64_RS03370 (WP_132938091.1, 205 aa), P3M64_RS10180 (WP_132937451.1, 176 aa)
- NuoH, NADH:ubiquinone oxidoreductase subunit 1 (chain H) (COG1005; EC 7.1.1.2): P3M64_RS03345 (WP_132938096.1, 338 aa)
- NuoN, NADH:ubiquinone oxidoreductase subunit 2 (chain N) (COG1007; EC 7.1.1.2): P3M64_RS03315 (WP_132938101.1, 499 aa), P3M64_RS10165 (WP_132937454.1, 1043 aa)
- NuoM, NADH:ubiquinone oxidoreductase subunit 4 (chain M) (COG1008; EC 7.1.1.2): P3M64_RS03320 (WP_132938100.1, 512 aa)
- NuoL, Membrane H+-translocase/NADH:ubiquinone oxidoreductase subunit 5 (chain L)/Multisubunit Na+/H+ antiporter, MnhA subunit (COG1009; EC 7.1.1.2): P3M64_RS03325 (WP_132938099.1, 650 aa)
- NuoG, NADH dehydrogenase/NADH:ubiquinone oxidoreductase 75 kD subunit (chain G) (COG1034; EC 7.1.1.2): P3M64_RS03350 (WP_132938095.1, 688 aa)
- NuoI, Formate hydrogenlyase subunit 6/NADH:ubiquinone oxidoreductase 23 kD subunit (chain I) (COG1143; EC 7.1.1.2): P3M64_RS03340 (WP_132938097.1, 162 aa), P3M64_RS05690 (WP_132938811.1, 275 aa), P3M64_RS06810 (WP_132939459.1, 104 aa), P3M64_RS10190 (WP_132937449.1, 600 aa), P3M64_RS12305 (WP_132938425.1, 691 aa)
- NuoF, NADH:ubiquinone oxidoreductase, NADH-binding 51 kD subunit (chain F) (COG1894; EC 7.1.1.2): P3M64_RS00055 (WP_132938977.1, 550 aa), P3M64_RS03355 (WP_132938094.1, 429 aa)
- NuoE, NADH:ubiquinone oxidoreductase 24 kD subunit (chain E) (COG1905; EC 7.1.1.2): P3M64_RS00055 (WP_132938977.1, 550 aa), P3M64_RS03360 (WP_243644704.1, 196 aa), P3M64_RS08895 (WP_165886201.1, 127 aa)
- NDUFA12, NADH:ubiquinone oxidoreductase NDUFA12 subunit (Leigh syndrome) (COG3761): P3M64_RS01750 (WP_132939556.1, 118 aa)
